# Glycerolipid metabolism - Streptococcus suis D12 (serotype 9)
KEGG pathway ssk00561
Organism: Streptococcus suis D12 (serotype 9) (Prokaryotes > Bacteria > Bacilli > Streptococcus)
Genes are placed on KEGG's reference pathway by orthology. The organism may not use every step.
Class: Metabolism > Lipid metabolism

## Reactions
- 1-Acyl-sn-glycerol 3-phosphate => Phosphatidate. Phosphatidate + CoA <=> 1-Acyl-sn-glycerol 3-phosphate + Acyl-CoA (R02241, EC 2.3.1.51). Catalysed by 1-acyl-sn-glycerol-3-phosphate acyltransferase: SSUD12_1216.
- Glycerol => sn-Glycerol 3-phosphate. ATP + Glycerol <=> ADP + sn-Glycerol 3-phosphate (R00847, EC 2.7.1.30). Catalysed by glycerol kinase: glpK (SSUD12_1090).
- Acyl phosphate + sn-Glycerol 3-phosphate => 1-Acyl-sn-glycerol 3-phosphate. Acyl phosphate + sn-Glycerol 3-phosphate <=> 1-Acyl-sn-glycerol 3-phosphate + Orthophosphate (R12241, EC 2.3.1.275). Catalysed by acyl phosphate:glycerol-3-phosphate acyltransferase: SSUD12_1063.
- 1,2-Diacyl-sn-glycerol => Phosphatidate. ATP + 1,2-Diacyl-sn-glycerol <=> ADP + Phosphatidate (R02240, EC 2.7.1.107). Catalysed by diacylglycerol kinase (ATP): SSUD12_0753.
- Diglucosyldiacylglycerol => Glycerophosphoglycoglycerolipid. Phosphatidylglycerol + Diglucosyldiacylglycerol <=> 1,2-Diacyl-sn-glycerol + Glycerophosphoglycoglycerolipid (R05081, EC 2.7.8.20). Catalysed by lipoteichoic acid synthase: SSUD12_0686.
- Digalactosyl-diacylglycerol => 1,2-Diacyl-3-beta-D-galactosyl-sn-glycerol. Digalactosyl-diacylglycerol + H2O <=> 1,2-Diacyl-3-beta-D-galactosyl-sn-glycerol + D-Galactose (R04470, EC 3.2.1.22). Catalysed by alpha-galactosidase: SSUD12_0167, SSUD12_1513.
- 1,2-Diacyl-sn-glycerol => 1,2-Diacyl-3-alpha-D-glucosyl-sn-glycerol. UDP-glucose + 1,2-Diacyl-sn-glycerol <=> UDP + 1,2-Diacyl-3-alpha-D-glucosyl-sn-glycerol (R10850, EC 2.4.1.337). Catalysed by 1,2-diacylglycerol 3-alpha-glucosyltransferase: SSUD12_0586.
- 1,2-Diacyl-3-alpha-D-glucosyl-sn-glycerol => alpha-Kojibiosyldiacylglycerol. UDP-glucose + 1,2-Diacyl-3-alpha-D-glucosyl-sn-glycerol <=> UDP + alpha-Kojibiosyldiacylglycerol (R05164, EC 2.4.1.208). Catalysed by 1,2-diacylglycerol-3-alpha-glucose alpha-1,2-glucosyltransferase: SSUD12_0585.
- alpha-Kojibiosyldiacylglycerol => Glycerophosphoglycoglycerolipid. Phosphatidylglycerol + alpha-Kojibiosyldiacylglycerol <=> 1,2-Diacyl-sn-glycerol + Glycerophosphoglycoglycerolipid (R10849, EC 2.7.8.20). Catalysed by lipoteichoic acid synthase: SSUD12_0686.
- Glycerol <=> Glycerone. Glycerol + NAD+ <=> Glycerone + NADH + H+ (R01034, EC 1.1.1.6). Catalysed by glycerol dehydrogenase: gldA (SSUD12_1096).
- Glycerone => Glycerone phosphate. Phosphoenolpyruvate + Glycerone <=> Pyruvate + Glycerone phosphate (R01012, EC 2.7.1.121). Catalysed by phosphoenolpyruvate---glycerone phosphotransferase subunit DhaK: SSUD12_1927; phosphoenolpyruvate---glycerone phosphotransferase subunit DhaL: SSUD12_1928; phosphoenolpyruvate---glycerone phosphotransferase subunit DhaM: SSUD12_1929.
- D-Glycerate => 2-Phospho-D-glycerate. D-Glycerate + ATP <=> 2-Phospho-D-glycerate + ADP (R08572, EC 2.7.1.165). Catalysed by glycerate 2-kinase: SSUD12_1479.
- Acyl-[acyl-carrier protein] => Acyl phosphate. Acyl-[acyl-carrier protein] + Orthophosphate <=> Acyl phosphate + Acyl-carrier protein (R12240, EC 2.3.1.274). Catalysed by phosphate acyltransferase: SSUD12_0025.

## Compounds on the reference map, across all species
UDP-glucose; Acyl-CoA; sn-Glycerol 3-phosphate; D-Glucose 1-phosphate; Glycerone phosphate; Glycerol; Fatty acid; Acyl-[acyl-carrier protein]; Glycerone; 3-Phospho-D-glycerate; D-Glycerate; Phosphatidate; Triacylglycerol; D-Glyceraldehyde; 2-Phospho-D-glycerate; 1,2-Diacyl-sn-glycerol; 1-Acyl-sn-glycerol 3-phosphate; 3-Hydroxypropanal; 1-Acylglycerol; Acyl phosphate; Propane-1,3-diol; 1,2-Diacyl-3-beta-D-galactosyl-sn-glycerol; 3-D-Glucosyl-1,2-diacylglycerol; 2-Acyl-3-O-(beta-D-galactosyl)-sn-glycerol; 1,2-Diacyl-3-[3-(alpha-D-N-acetylneuraminyl)-beta-D-galactosyl]-sn-glycerol; 3-beta-D-Galactosyl-sn-glycerol; Digalactosyl-diacylglycerol; Acyl1-monogalactosyl-diacylglycerol; Diglucosyldiacylglycerol; Glycerophosphoglycoglycerolipid; Lipoteichoic acid; 1,2-Diacyl-3-alpha-D-glucosyl-sn-glycerol; alpha-Kojibiosyldiacylglycerol; UDP-6-sulfoquinovose; Sulfoquinovosyldiacylglycerol; Glycerophosphoglycoglycerolipid; Lipoteichoic acid; 1,2-Diacyl-3-O-[beta-D-galactosyl-(1->6)-beta-D-galactosyl]-sn-glycerol

## Related pathways
- Glycolysis / Gluconeogenesis; Fatty acid degradation; Glycerophospholipid metabolism
